3,4-dihydroxybenzoate biosynthesis in Klenkia taihuensis

Class: Aromatic compound metabolism. Proteins placed by automatic annotation (unreviewed entries).

Sub-pathway: 3,4-dihydroxybenzoate from 3-dehydroquinate
Step 2 of 2: 3-dehydroshikimate dehydratase (EC 4.2.1.118). Genes: SAMN05661030_4136 (A0A1I1UTV4)
  3-dehydroshikimate = 3,4-dihydroxybenzoate + H2O [RHEA:24848]
